Histidine biosynthesis in Candidatus Purcelliella pentastirinorum OLIH

Genome GCF_003391335.1 (Gammaproteobacteria); 1 of 11 orthologous groups present.

- PrsA, Phosphoribosylpyrophosphate synthetase (COG0462; EC 2.7.6.1): C9I82_RS01960 (WP_115956170.1, 316 aa)
Not found in this genome: HisG (COG0040), HisI2 (COG0140), HisI1 (COG0139), HisA (COG0106), HisF (COG0107), HisH (COG0118), HisB2 (COG0131), HisB1/GmhB (COG0241), HIS2 (COG1387), HisD (COG0141)
